pyrimidine deoxyribonucleotide phosphorylation

Organism: Manihot esculenta
Source: CassavaCyc table of unknown date (computationally predicted pathway/genome database)

Steps:
1. ATP + dCMP => ADP + dCDP (EC 2.7.4.25, 2.7.4.14, 2.7.4.13; RXN-7913)
   enzyme: dCMP kinase, encoded by Manes.02G200000, Manes.05G059600, Manes.14G090800
2. ATP + dCDP => ADP + dCTP (EC 2.7.4.6; DCDPKIN-RXN)
   enzyme: nucleoside-diphosphate kinase, encoded by Manes.14G055000, Manes.14G034500, Manes.06G115500, Manes.04G147100, Manes.02G009500, Manes.01G273800, Manes.01G048900
   enzyme: dCDP kinase, encoded by Manes.05G056000
3. ATP + dTMP => ADP + dTDP (EC 2.7.4.12, 2.7.4.13, 2.7.4.9; DTMPKI-RXN)
   enzyme: dTMP kinase, encoded by Manes.14G169300, Manes.14G170700
4. ATP + dTDP => ADP + dTTP (EC 2.7.4.6; DTDPKIN-RXN)
   enzyme: nucleoside-diphosphate kinase, encoded by Manes.14G055000, Manes.14G034500, Manes.06G115500, Manes.04G147100, Manes.02G009500, Manes.01G273800, Manes.01G048900
   enzyme: dTDP kinase, encoded by Manes.05G056000

Genes (13): Manes.02G200000, Manes.05G059600, Manes.14G090800, Manes.14G055000, Manes.14G034500, Manes.06G115500, Manes.05G056000, Manes.04G147100, Manes.02G009500, Manes.01G273800, Manes.01G048900, Manes.14G169300, Manes.14G170700

Identifier: PWY-7197
Pathway class: Metabolic Clusters; Pyrimidine Nucleotide Salvage
Part of: superpathway of pyrimidine deoxyribonucleoside salvage
Evidence in the reference record: experimental

Summary (from the reference record of this pathway):
General Background Deoxyribonucleotides are synthesised de novo at the diphosphate level through reduction of the 2’-hydroxyl group of the corresponding ribonucleotides (see pyrimidine deoxyribonucleotides de novo biosynthesis I). This reduction is mediated by the key enzyme ribonucleoside-diphosphate reductase. The de novo synthesis of ribonucleotides is very expensive, and organisms have adapted to salvage potential precursors from their environment. Since nucleotides can not be imported into the cell due to the negative charge of the phosphate groups, salvage is limited to free bases and nucleosides. Salvage is very important for many types of organisms and cells. It has been shown that in quiescent or terminally differentiated mammalian cells, resting in the G0 phase, ribonucleotide reductase is not produced due to a block during transcription and the cells rely on salvage for deoxyribonucleotides for DNA repair [PMID 3044582, 1696835]. Similarly, the salvage pathway is the sole provider of deoxyribonucleotides to be used in DNA repair or mitochondrial DNA replication in G1 cells. Studies with the plant Arabidopsis thaliana showed that uracil salvage is necessary for early development [PMID 19563437] and that uridine salvage plays a crucial role in photoassimilate allocation and partioning [PMID 21828290]. The deoxyribonucleosides enter through the cell membrane by facilitated diffusion via a low affinity, high capacity, non-concentrative nucleoside carrier protein with a wide specificity, possessed by almost all animal cells [PMID 3048401]. The next step in the salvage pathway is the phosphorylation of the nucleosides to monophosphates. Once phosphorylation occurs, the nucleotides are trapped intracellularly due to their negative charge. About This Pathway As shown in the pathway pyrimidine deoxyribonucleosides salvage, the deoxyribonucleosides are imported into the cell and phosphorylated by deoxyribonucleoside kinases at the 5' position. The monophosphates are then phosphorylated further to form the triphosphates that are required for DNA synthesis, as described in this pathway. dTMP is phosphorylated to the diphosphate form by a specific dTMP kinase (EC 2.7.4.9), while dCMP is phosphorylated in eukaryotes by the bifunctional UMP/CMP kinase (EC 2.7.4.14) and in prokaryotes by a dedicated (d)CMP kinase (EC 2.7.4.25). Both diphosphates, dUDP and dCDP, are phosphorylated to the triphosphate forms by the broad-substrate range nucleoside-diphosphate kinase (EC 2.7.4.6).
